One subsystem of EMBL GEMs Negativicoccus massiliensis AT7, a genome-scale metabolic model of Negativicoccus massiliensis AT7: 3 reactions and 5 genes.
The model file names no subsystems; reactions are grouped by the subsystem or pathway that their identifiers have in BiGG, VMH, KEGG or MetaCyc, so a group may be only a fragment of its pathway.

1. Murein L,D-endopeptidase (murein5px3p) (periplasm)
   H2O + Two disacharide linked murein units, pentapeptide corsslinked tripeptide (A2pm->A2pm) (middle of chain) => Two linked disacharide pentapeptide and tripeptide murein units (uncrosslinked, middle of chain)  (periplasm)
   Genes: WP_075938703.1 or WP_075939244.1 or WP_075939266.1

2. Murein lytic transglycosylase (murein3p3p) (periplasm)
   Two linked disacharide tripeptide murein units (uncrosslinked, middle of chain) => 2 N-Acetyl-D-glucosamine(anhydrous)N-Acetylmuramyl-tripeptide  (periplasm)
   Genes: WP_075938946.1

3. N-Acetyl-D-glucosamine(anhydrous)N-Acetylmuramyl-tripeptide amidase (periplasm)
   N-Acetyl-D-glucosamine(anhydrous)N-Acetylmuramyl-tripeptide + H2O => L-alanine-D-glutamate-meso-2,6-diaminoheptanedioate + N-Acetyl-D-glucosamine(anhydrous)N-Acetylmuramic acid  (periplasm)
   Genes: WP_075938983.1

Genes: WP_075938983.1, WP_075938703.1, WP_075939244.1, WP_075939266.1, WP_075938946.1

Subsystem: Murein Recycling